LPS core biosynthesis in Helicobacter felis ATCC 49179

Class: Bacterial outer membrane biogenesis. Proteins placed by automatic annotation (unreviewed entries).

Member: D-glycero-beta-D-manno-heptose 1-phosphate adenylyltransferase (EC 2.7.7.70); D-glycero-beta-D-manno-heptose-7-phosphate kinase (EC 2.7.1.167). Genes: waaE (Hfelis_10190, E7ACY5)
  D-glycero-beta-D-manno-heptose 1-phosphate + ATP + H(+) = ADP-D-glycero-beta-D-manno-heptose + diphosphate [RHEA:27465]
  D-glycero-beta-D-manno-heptose 7-phosphate + ATP = D-glycero-beta-D-manno-heptose 1,7-bisphosphate + ADP + H(+) [RHEA:27473]
Member: lipid IVA 3-deoxy-D-manno-octulosonic acid transferase (EC 2.4.99.12). Genes: kdtA (Hfelis_09580, E7ACL1)
  lipid IVA (E. coli) + CMP-3-deoxy-beta-D-manno-octulosonate = alpha-Kdo-(2->6)-lipid IVA (E. coli) + CMP + H(+) [RHEA:28066]
